(R)-mevalonate biosynthesis in Thermococcus onnurineus NA1

Class: Metabolic intermediate biosynthesis. Proteins placed by automatic annotation (unreviewed entries).

Sub-pathway: (R)-mevalonate from acetyl-CoA
Step 3 of 3: hydroxymethylglutaryl-CoA reductase (NADPH) (EC 1.1.1.34). Genes: TON_0399 (B6YTJ7)
  (R)-mevalonate + 2 NADP(+) + CoA = (3S)-3-hydroxy-3-methylglutaryl-CoA + 2 NADPH + 2 H(+) [RHEA:15989]
